C5-Branched dibasic acid metabolism - Sulfurovum indicum
KEGG pathway sinu00660
Organism: Sulfurovum indicum (Prokaryotes > Bacteria > Campylobacterota > Sulfurovum)
Projected from a reference pathway through KEGG orthologs, so not all of it need apply to this organism.
Class: Metabolism > Carbohydrate metabolism

[Isoleucine biosynthesis, pyruvate => 2-oxobutanoate (module M00535, partly present)]
(1) Pyruvate => (R)-2-Methylmalate. Reaction R07399. No gene is listed for this step.
(2) (R)-2-Methylmalate <=> 2-Methylmaleate. (R)-2-Methylmalate <=> 2-Methylmaleate + H2O (R03896, EC 4.2.1.35). Catalysed by 3-isopropylmalate/(R)-2-methylmalate dehydratase large subunit: IMZ28_10080; 3-isopropylmalate/(R)-2-methylmalate dehydratase small subunit: IMZ28_03375.
(3) 2-Methylmaleate <=> D-erythro-3-Methylmalate. 2-Methylmaleate + H2O <=> D-erythro-3-Methylmalate (R03898, EC 4.2.1.35). Catalysed by 3-isopropylmalate/(R)-2-methylmalate dehydratase large subunit: IMZ28_10080; 3-isopropylmalate/(R)-2-methylmalate dehydratase small subunit: IMZ28_03375.
(4) D-erythro-3-Methylmalate <=> 2-Oxobutanoate. 2-Oxobutanoate + CO2 + NADH + H+ <=> D-erythro-3-Methylmalate + NAD+ (R00994, EC 1.1.1.85). Catalysed by 3-isopropylmalate dehydrogenase: leuB (IMZ28_03380).

[Further reactions]
  Pyruvate => (S)-2-Acetolactate. (S)-2-Acetolactate + CO2 <=> 2 Pyruvate (R00226, EC 2.2.1.6). Catalysed by acetolactate synthase I/II/III large subunit: IMZ28_02920; acetolactate synthase I/III small subunit: ilvN (IMZ28_02925).
  Itaconate <=> Itaconyl-CoA. ATP + Itaconate + CoA <=> ADP + Orthophosphate + Itaconyl-CoA (R02404, EC 6.2.1.5). Catalysed by succinyl-CoA synthetase alpha subunit: sucD (IMZ28_08065); succinyl-CoA synthetase beta subunit: sucC (IMZ28_08070).
